EMBL GEMs Litorimicrobium taeanense DSM 22007: Nucleotide Salvage Pathway
Organism: Litorimicrobium taeanense DSM 22007
100 reactions and 48 genes.
The model file names no subsystems; reactions are grouped by the subsystem or pathway that their identifiers have in BiGG, VMH, KEGG or MetaCyc, so a group may be only a fragment of its pathway.

1. 2',3'-cyclic-nucleotide phosphodiesterase (UMP) (periplasm), EC 3.1.4.16
   2',3'-Cyclic UMP + H2O => 3'-UMP + H+  (periplasm)
   Genes: WP_090269011.1

2. 3'-nucleotidase (UMP) (periplasm), EC 3.1.3.6
   3'-UMP + H2O => Phosphate + Uridine  (periplasm)
   Genes: WP_090269011.1

3. 2',3'-cyclic-nucleotide phosphodiesterase (CMP) (periplasm), EC 3.1.4.16
   2',3'-Cyclic CMP + H2O => 3'-cmp + H+  (periplasm)
   Genes: WP_090269011.1

4. 3'-nucleotidase (CMP) (periplasm), EC 3.1.3.6
   3'-cmp + H2O => Cytidine + Phosphate  (periplasm)
   Genes: WP_090269011.1

5. 2',3'-cyclic-nucleotide phosphodiesterase (AMP) (periplasm), EC 3.1.4.16
   2',3'-Cyclic AMP + H2O => 3'-AMP + H+  (periplasm)
   Genes: WP_090269011.1

6. 3'-nucleotidase (AMP) (periplasm), EC 3.1.3.6
   3'-AMP + H2O => Adenosine + Phosphate  (periplasm)
   Genes: WP_090269011.1

7. 2',3'-cyclic-nucleotide phosphodiesterase (GMP) (periplasm), EC 3.1.4.16
   2',3'-Cyclic GMP + H2O => 3'-GMP + H+  (periplasm)
   Genes: WP_090269011.1

8. 3'-nucleotidase (GMP) (periplasm), EC 3.1.3.6
   3'-GMP + H2O => Guanosine + Phosphate  (periplasm)
   Genes: WP_090269011.1

9. Adenylate kinase, EC 2.7.4.3
   AMP + ATP <=> 2 ADP  (cytosol)
   Genes: WP_090269405.1 or WP_090270839.1

10. Adentylate kinase (GTP), EC 2.7.4.4
   AMP + GTP <=> ADP + GDP  (cytosol)
   Genes: WP_090269405.1 or WP_090270839.1

11. Adenylate cyclase, EC 4.6.1.1
   ATP => CAMP + Diphosphate  (cytosol)

12. 3',5'-cyclic-nucleotide phosphodiesterase, EC 3.1.4.53
   CAMP + H2O => AMP + H+  (cytosol)
   Genes: WP_090271004.1

13. AMP nucleosidase, EC 3.2.2.4
   AMP + H2O => Adenine + Alpha-D-Ribose 5-phosphate  (cytosol)
   Genes: WP_090268933.1

14. Adenine deaminase, EC 3.5.4.2
   Adenine + H+ + H2O => Hypoxanthine + Ammonium  (cytosol)
   Genes: WP_090268596.1

15. Hypoxanthine dehydrogenase, EC 1.17.1.4
   H2O + Hypoxanthine + NAD+ => H+ + NADH + Xanthine  (cytosol)
   Genes: WP_090269907.1 or (WP_090270074.1 and WP_090270075.1)

16. Purine-nucleoside phosphorylase (Xanthosine), EC 2.4.2.1
   Phosphate + Xanthosine <=> Alpha-D-Ribose 1-phosphate + Xanthine  (cytosol)
   Genes: WP_090269167.1

17. Purine-nucleoside phosphorylase (Adenosine), EC 2.4.2.1
   Adenosine + Phosphate <=> Adenine + Alpha-D-Ribose 1-phosphate  (cytosol)
   Genes: WP_090269167.1

18. Adenine phosphoribosyltransferase, EC 2.4.2.8
   Adenine + 5-Phospho-alpha-D-ribose 1-diphosphate => AMP + Diphosphate  (cytosol)
   Genes: WP_090268010.1

19. Purine-nucleoside phosphorylase (Deoxyadenosine), EC 2.4.2.1
   Deoxyadenosine + Phosphate <=> 2-Deoxy-D-ribose 1-phosphate + Adenine  (cytosol)
   Genes: WP_090269167.1

20. Deoxyuridine phosphorylase, EC 2.4.2.4
   Deoxyuridine + Phosphate <=> 2-Deoxy-D-ribose 1-phosphate + Uracil  (cytosol)
   Genes: WP_090269997.1 or WP_090270112.1

21. Purine-nucleoside phosphorylase (Deoxyguanosine), EC 2.4.2.4
   Deoxyguanosine + Phosphate <=> 2-Deoxy-D-ribose 1-phosphate + Guanine  (cytosol)
   Genes: WP_090269167.1

22. Purine-nucleoside phosphorylase (Deoxyinosine), EC 2.4.2.4
   Deoxyinosine + Phosphate <=> 2-Deoxy-D-ribose 1-phosphate + Hypoxanthine  (cytosol)
   Genes: WP_090269167.1

23. Thymidine phosphorylase, EC 2.4.2.4
   Phosphate + Thymidine <=> 2-Deoxy-D-ribose 1-phosphate + Thymine  (cytosol)
   Genes: WP_090269997.1 or WP_090270112.1

24. Hypoxanthine phosphoribosyltransferase (Hypoxanthine), EC 2.4.2.8
   Hypoxanthine + 5-Phospho-alpha-D-ribose 1-diphosphate => IMP + Diphosphate  (cytosol)
   Genes: WP_090266926.1 or WP_090267461.1

25. 5'-nucleotidase (IMP), EC 3.1.3.5
   H2O + IMP => Inosine + Phosphate  (cytosol)
   Genes: WP_090269886.1

26. Inosine hydrolase, EC 3.2.2.8
   H2O + Inosine => Hypoxanthine + D-Ribose  (cytosol)
   Genes: WP_090267075.1

27. Purine-nucleoside phosphorylase (Inosine), EC 2.4.2.15
   Inosine + Phosphate <=> Hypoxanthine + Alpha-D-Ribose 1-phosphate  (cytosol)
   Genes: WP_090269167.1

28. Purine-nucleoside phosphorylase (Guanosine), EC 2.4.2.15
   Guanosine + Phosphate <=> Guanine + Alpha-D-Ribose 1-phosphate  (cytosol)
   Genes: WP_090269167.1

29. Guanine deaminase, EC 3.5.4.3
   Guanine + H+ + H2O => Ammonium + Xanthine  (cytosol)
   Genes: WP_090270091.1

30. Xanthine dehydrogenase, EC 1.17.1.4
   H2O + NAD+ + Xanthine => H+ + NADH + Urate  (cytosol)
   Genes: WP_090269907.1 or (WP_090270074.1 and WP_090270075.1)

31. Xanthine phosphoribosyltransferase, EC 2.4.2.8
   5-Phospho-alpha-D-ribose 1-diphosphate + Xanthine => Diphosphate + Xanthosine 5'-phosphate  (cytosol)
   Genes: WP_090266926.1

32. 5'-nucleotidase (XMP), EC 3.1.3.5
   H2O + Xanthosine 5'-phosphate => Phosphate + Xanthosine  (cytosol)
   Genes: WP_090269011.1 or WP_090269886.1

33. Xanthosine hydrolase, EC 3.2.2.1
   H2O + Xanthosine => D-Ribose + Xanthine  (cytosol)
   Genes: WP_090267075.1

34. Guanine phosphoribosyltransferase, EC 2.4.2.8
   Guanine + 5-Phospho-alpha-D-ribose 1-diphosphate => GMP + Diphosphate  (cytosol)
   Genes: WP_090266926.1 or WP_090267461.1

35. Guanylate kinase (GMP:ATP), EC 2.7.4.8
   ATP + GMP <=> ADP + GDP  (cytosol)
   Genes: WP_090267288.1

36. 5'-nucleotidase (GMP), EC 3.1.3.5
   GMP + H2O => Guanosine + Phosphate  (cytosol)
   Genes: WP_090269011.1 or WP_090269886.1

37. Guanosine kinase, EC 2.7.1.73
   ATP + Guanosine => ADP + GMP + H+  (cytosol)
   Genes: WP_090268886.1

38. Insosine kinase, EC 2.7.1.73
   ATP + Inosine => ADP + H+ + IMP  (cytosol)
   Genes: WP_090268886.1

39. Uracil phosphoribosyltransferase, EC 2.4.2.9
   5-Phospho-alpha-D-ribose 1-diphosphate + Uracil => Diphosphate + UMP  (cytosol)
   Genes: WP_090270000.1

40. 5'-nucleotidase (UMP), EC 3.1.3.5
   H2O + UMP => Phosphate + Uridine  (cytosol)
   Genes: WP_090269011.1 or WP_090269639.1 or WP_090269886.1

41. UMP kinase, EC 2.7.4.4
   ATP + UMP <=> ADP + UDP  (cytosol)
   Genes: WP_090267736.1 or WP_090270317.1

42. ATP amine hydrolysis (spontaneous), EC 3.5.4.18
   ATP + H+ + H2O => ITP + Ammonium  (cytosol)
   Genes: none (spontaneous)

43. Adentylate kinase (ITP)
   AMP + ITP <=> ADP + IDP  (cytosol)
   Genes: WP_090269405.1 or WP_090270839.1

44. Nucleoside-triphosphatase (ITP), EC 3.6.1.5
   H2O + ITP => H+ + IDP + Phosphate  (cytosol)
   Genes: WP_090269010.1

45. Nucleoside triphosphate pyrophosphorylase (itp), EC 3.6.1.8
   H2O + ITP => H+ + IMP + Diphosphate  (cytosol)
   Genes: WP_090270900.1

46. Cytosine deaminase, EC 3.5.4.1
   Cytosine + H+ + H2O => Ammonium + Uracil  (cytosol)
   Genes: WP_090267677.1

47. Cytidylate kinase (CMP), EC 2.7.4.25
   ATP + CMP <=> ADP + CDP  (cytosol)
   Genes: WP_090270317.1

48. Nucleoside-diphosphate kinase (ATP:CDP), EC 2.7.4.6
   ATP + CDP <=> ADP + CTP  (cytosol)
   Genes: WP_090267881.1 or WP_090269405.1

49. Nucleoside-triphosphatase (CTP), EC 3.6.1.5
   CTP + H2O => CDP + H+ + Phosphate  (cytosol)
   Genes: WP_090269010.1

50. Ribonucleoside-diphosphate reductase (CDP), EC 1.17.4.1
   CDP + Reduced thioredoxin => DCDP + H2O + Oxidized thioredoxin  (cytosol)
   Genes: WP_090266950.1 or WP_090268289.1 or WP_090270104.1 or WP_090270877.1

51. Cytidylate kinase (dCMP), EC 2.7.4.25
   ATP + DCMP <=> ADP + DCDP  (cytosol)
   Genes: WP_090270317.1

52. Nucleoside-diphosphate kinase (ATP:dCDP), EC 2.7.4.6
   ATP + DCDP <=> ADP + DCTP  (cytosol)
   Genes: WP_090267881.1 or WP_090269405.1

53. Nucleoside triphosphate pyrophosphorylase (dctp), EC 3.6.1.65
   DCTP + H2O => DCMP + H+ + Diphosphate  (cytosol)
   Genes: WP_090267082.1 or WP_090270931.1

54. 5'-nucleotidase (dCMP), EC 3.1.3.89
   DCMP + H2O => Deoxycytidine + Phosphate  (cytosol)
   Genes: WP_090269011.1 or WP_090269886.1

55. Deoxycytidine deaminase, EC 3.5.4.5
   Deoxycytidine + H+ + H2O => Deoxyuridine + Ammonium  (cytosol)
   Genes: WP_090269996.1

56. Deoxyuridine kinase (ATP:Deoxyuridine), EC 2.7.1.21
   ATP + Deoxyuridine => ADP + DUMP + H+  (cytosol)
   Genes: WP_090268663.1

57. 5'-nucleotidase (dUMP), EC 3.1.3.89
   DUMP + H2O => Deoxyuridine + Phosphate  (cytosol)
   Genes: WP_090269011.1 or WP_090269886.1

58. Thymidylate synthase, EC 2.1.1.45
   DUMP + 5,10-Methylenetetrahydrofolate => 7,8-Dihydrofolate + DTMP  (cytosol)
   Genes: WP_090270272.1

59. DTMP kinase, EC 2.7.4.9
   ATP + DTMP <=> ADP + DTDP  (cytosol)
   Genes: WP_090269128.1

60. Nucleoside-diphosphate kinase (ATP:dTDP), EC 2.7.4.6
   ATP + DTDP <=> ADP + DTTP  (cytosol)
   Genes: WP_090267881.1 or WP_090269405.1

61. Nucleoside triphosphate pyrophosphorylase (dttp), EC 3.6.1.19
   DTTP + H2O => DTMP + H+ + Diphosphate  (cytosol)
   Genes: WP_090267082.1

62. 5'-nucleotidase (dTMP), EC 3.1.3.89
   DTMP + H2O => Phosphate + Thymidine  (cytosol)
   Genes: WP_090269011.1 or WP_090269886.1

63. Thymidine kinase (ATP:thymidine), EC 2.7.1.21
   ATP + Thymidine => ADP + DTMP + H+  (cytosol)
   Genes: WP_090268663.1

64. Uridylate kinase (dUMP), EC 2.7.4.9
   ATP + DUMP <=> ADP + DUDP  (cytosol)
   Genes: WP_090267736.1

65. Nucleoside-diphosphate kinase (ATP:dUDP), EC 2.7.4.6
   ATP + DUDP <=> ADP + DUTP  (cytosol)
   Genes: WP_090267881.1 or WP_090269405.1

66. DUTP diphosphatase, EC 3.6.1.23
   DUTP + H2O => DUMP + H+ + Diphosphate  (cytosol)
   Genes: WP_090269204.1

67. Nucleoside triphosphate pyrophosphorylase (ctp), EC 3.6.1.8
   CTP + H2O => CMP + H+ + Diphosphate  (cytosol)
   Genes: WP_090267082.1 or WP_090270931.1

68. Diguanylate cyclase
   2 GTP => 2 Diphosphate + Cyclic diguanosine monophosphate  (cytosol)
   Genes: WP_090267428.1 or WP_090268333.1 or WP_090268995.1 or WP_090269593.1 or WP_090270947.1

69. GTP amine hydrolysis (spontaneous)
   GTP + H+ + H2O => Ammonium + XTP  (cytosol)
   Genes: none (spontaneous)

70. Nucleoside triphosphate pyrophosphorylase (xtp), EC 3.6.1.66
   H2O + XTP => H+ + Diphosphate + Xanthosine 5'-phosphate  (cytosol)
   Genes: WP_090270900.1

71. Linear diguanylate phosphodiesterase
   H2O + 5-Phosphoguanylyl(3->5)guanosine => 2 GMP + H+  (cytosol)

72. Nucleoside-diphosphate kinase (ATP:GDP), EC 2.7.4.6
   ATP + GDP <=> ADP + GTP  (cytosol)
   Genes: WP_090267881.1 or WP_090269405.1

73. Nucleoside-diphosphate kinase (ATP:UDP), EC 2.7.4.6
   ATP + UDP <=> ADP + UTP  (cytosol)
   Genes: WP_090267881.1 or WP_090269405.1

74. Nucleoside triphosphate pyrophosphorylase (utp), EC 3.6.1.8
   H2O + UTP => H+ + Diphosphate + UMP  (cytosol)
   Genes: WP_090267082.1

75. Ribonucleoside-triphosphate reductase (UTP) (flavodoxin)
   UTP + Flavodoxin (reduced) - obsolete => DUTP + H2O + Flavodoxin (oxidized) - obsolete  (cytosol)

76. Nicotinate-nucleotide adenylyltransferase, EC 2.7.7.18
   ATP + H+ + Nicotinate D-ribonucleotide <=> Deamino-NAD+ + Diphosphate  (cytosol)
   Genes: WP_090268269.1

77. 5'-nucleotidase (CMP), EC 3.1.3.91
   CMP + H2O => Cytidine + Phosphate  (cytosol)
   Genes: WP_090269011.1 or WP_090269639.1 or WP_090269886.1

78. Cytidine deaminase, EC 3.5.4.5
   Cytidine + H+ + H2O => Ammonium + Uridine  (cytosol)
   Genes: WP_090269996.1

79. 5'-nucleotidase (AMP), EC 3.1.3.5
   AMP + H2O => Adenosine + Phosphate  (cytosol)
   Genes: WP_090269011.1 or WP_090269886.1

80. Adenosine deaminase, EC 3.5.4.4
   Adenosine + H+ + H2O => Inosine + Ammonium  (cytosol)
   Genes: WP_090269999.1

81. Adenosine kinase, EC 2.7.1.74
   Adenosine + ATP => ADP + AMP + H+  (cytosol)
   Genes: WP_090269405.1 or WP_090270839.1

82. Nucleoside-triphosphatase (GTP), EC 3.6.5.6
   GTP + H2O => GDP + H+ + Phosphate  (cytosol)
   Genes: WP_090269010.1

83. Nucleoside triphosphate pyrophosphorylase (gtp), EC 3.6.1.8
   GTP + H2O => GMP + H+ + Diphosphate  (cytosol)
   Genes: WP_090267082.1 or WP_090270931.1

84. Nucleoside triphosphate pyrophosphorylase (atp), EC 3.6.1.8
   ATP + H2O => AMP + H+ + Diphosphate  (cytosol)
   Genes: WP_090267082.1

85. Ribonucleoside-diphosphate reductase (ADP), EC 1.17.4.1
   ADP + Reduced thioredoxin => DADP + H2O + Oxidized thioredoxin  (cytosol)
   Genes: WP_090266950.1 or WP_090268289.1 or WP_090270104.1 or WP_090270877.1

86. Deoxyadenylate kinase, EC 2.7.4.3
   ATP + DAMP <=> ADP + DADP  (cytosol)
   Genes: WP_090269405.1 or WP_090270839.1 or WP_090270912.1

87. Nucleoside-diphosphate kinase (ATP:dADP), EC 2.7.4.6
   ATP + DADP <=> ADP + DATP  (cytosol)
   Genes: WP_090267881.1 or WP_090269405.1

88. DATP amine hydrolysis (spontaneous)
   DATP + H+ + H2O => DITP + Ammonium  (cytosol)
   Genes: none (spontaneous)

89. Nucleoside triphosphate pyrophosphorylase (ditp), EC 3.6.1.66
   DITP + H2O => DIMP + H+ + Diphosphate  (cytosol)
   Genes: WP_090270900.1

90. 5'-nucleotidase (dIMP)
   DIMP + H2O => Deoxyinosine + Phosphate  (cytosol)
   Genes: WP_090269886.1

91. Nucleoside triphosphate pyrophosphorylase (datp), EC 3.6.1.19
   DATP + H2O => DAMP + H+ + Diphosphate  (cytosol)
   Genes: WP_090267082.1

92. 5'-nucleotidase (dAMP), EC 3.1.3.89
   DAMP + H2O => Deoxyadenosine + Phosphate  (cytosol)
   Genes: WP_090269011.1 or WP_090269886.1

93. Deoxyadenosine deaminase, EC 3.5.4.4
   Deoxyadenosine + H+ + H2O => Deoxyinosine + Ammonium  (cytosol)
   Genes: WP_090269999.1

94. Ribonucleoside-diphosphate reductase (GDP), EC 1.17.4.1
   GDP + Reduced thioredoxin => DGDP + H2O + Oxidized thioredoxin  (cytosol)
   Genes: WP_090266950.1 or WP_090268289.1 or WP_090270104.1 or WP_090270877.1

95. Deoxyguanylate kinase (dGMP:ATP), EC 2.7.4.8
   ATP + DGMP <=> ADP + DGDP  (cytosol)
   Genes: WP_090267288.1

96. Nucleoside-diphosphate kinase (ATP:dGDP), EC 2.7.4.6
   ATP + DGDP <=> ADP + DGTP  (cytosol)
   Genes: WP_090267881.1 or WP_090269405.1

97. Nucleoside triphosphate pyrophosphorylase (dgtp), EC 3.6.1.19
   DGTP + H2O => DGMP + H+ + Diphosphate  (cytosol)
   Genes: WP_090267082.1 or WP_090270931.1

98. 5'-nucleotidase (dGMP), EC 3.1.3.89
   DGMP + H2O => Deoxyguanosine + Phosphate  (cytosol)
   Genes: WP_090269011.1 or WP_090269886.1

99. Nucleoside triphosphate tripolyhydrolase, EC 3.1.5.1
   DGTP + H2O => Deoxyguanosine + Inorganic triphosphate  (cytosol)
   Genes: WP_090266622.1

100. Ribonucleoside-diphosphate reductase (UDP), EC 1.17.4.1
   Reduced thioredoxin + UDP => DUDP + H2O + Oxidized thioredoxin  (cytosol)
   Genes: WP_090266950.1 or WP_090268289.1 or WP_090270104.1 or WP_090270877.1